Pathway: beta-Lactam resistance - Neochlamydia sp. S13
KEGG pathway ney01501
Organism: Neochlamydia sp. S13 (Prokaryotes > Bacteria > Chlamydiota > Neochlamydia)
Projected from a reference pathway through KEGG orthologs, so not all of it need apply to this organism.
Class: Human Diseases > Drug resistance: antimicrobial

Interactions and regulation (reference wiring, genes placed by orthology):
  Key: -> activation, -| inhibition, => induced expression, =| repressed expression, --- binding, -+- dissociation, ..> indirect effect, -/- lost interaction, ... state change.
  beta-Lactam antibiotics -| NCS13_1_1451 [ftsI]; the complex of NCS13_2_0042 [acrB] + NCS13_1_0694 [acrA]/NCS13_2_0043 [acrA] + NCS13_1_0695 [tolC]/NCS13_1_0779 [oprM]/NCS13_2_0041 [oprM]
  beta-Lactam antibiotics -> NCS13_1_0895 [oppA] (indirect effect)

Genes:
  NCS13_1_0895: Probable oligo/dipeptide-binding protein oppA [K15580]
  NCS13_1_0694: Putative uncharacterized protein [K03585]
  NCS13_2_0043: Uncharacterized protein [K03585]
  NCS13_1_0693: acriflavin resistance protein
  NCS13_2_0042: Efflux pump membrane transporter BepE [K18138]
  NCS13_1_0779: Uncharacterized protein [K18139]
  NCS13_2_0041: Putative outer membrane protein, component of multidrug efflux systems [K18139]
  NCS13_1_0695: Putative outer membrane protein TolC [K12340]
  NCS13_1_1451: penicillin-binding protein 2 [K03587; EC 3.4.16.4]
